XMP biosynthesis via salvage pathway in Jeotgalibacillus soli

Class: Purine metabolism. Proteins placed by automatic annotation (unreviewed entries).

Sub-pathway: XMP from xanthine
Step 1 of 1: xanthine phosphoribosyltransferase (EC 2.4.2.22). Genes: xpt (KP78_25990, A0A0C2R496)
  XMP + diphosphate = xanthine + 5-phospho-alpha-D-ribose 1-diphosphate [RHEA:10800]
